CTP biosynthesis via de novo pathway in Fulvimarina endophytica

Class: Pyrimidine metabolism. Proteins placed by automatic annotation (unreviewed entries).

Sub-pathway: UDP from UMP (UMPK route)
Step 1 of 1: UMP kinase (EC 2.7.4.22). Genes: pyrH (DYI37_16475, A0A371WZL4)
  UMP + ATP = UDP + ADP [RHEA:24400]

Sub-pathway: CTP from UDP
Step 2 of 2: CTP synthase (glutamine hydrolyzing) (EC 6.3.4.2). Genes: pyrG (DYI37_07655, A0A371X4Q0)
  UTP + L-glutamine + ATP + H2O = CTP + L-glutamate + ADP + phosphate + 2 H(+) [RHEA:26426]
  UTP + NH4(+) + ATP = CTP + ADP + phosphate + 2 H(+) [RHEA:16597]
  L-glutamine + H2O = L-glutamate + NH4(+) [RHEA:15889]
